Organism: Cellulomonas aerilata. Proteins placed by automatic annotation (unreviewed entries).

Other members. Genes: lspA (CAE01nite_32660, A0A512DGE0)

Pathway: lipoprotein biosynthesis (signal peptide cleavage) (protein modification) in Cellulomonas aerilata.
